maker-scaffold01814-snap-gene-0.34 targets
Castanea mollissima, PlantRegMap

Genes with the motif in their promoter (1326):
augustus_masked-scaffold00018-abinit-gene-1.19, augustus_masked-scaffold00045-abinit-gene-1.6, augustus_masked-scaffold00062-abinit-gene-1.11, augustus_masked-scaffold00090-abinit-gene-1.19, augustus_masked-scaffold00096-abinit-gene-1.0, augustus_masked-scaffold00134-abinit-gene-1.2, augustus_masked-scaffold00206-abinit-gene-0.5, augustus_masked-scaffold00275-abinit-gene-1.2, augustus_masked-scaffold00311-abinit-gene-0.8, augustus_masked-scaffold00390-abinit-gene-0.0, augustus_masked-scaffold00508-abinit-gene-0.1, augustus_masked-scaffold00521-abinit-gene-0.15, augustus_masked-scaffold00535-abinit-gene-0.4, augustus_masked-scaffold00564-abinit-gene-0.4, augustus_masked-scaffold00846-abinit-gene-0.16, augustus_masked-scaffold00870-abinit-gene-0.4, augustus_masked-scaffold01033-abinit-gene-0.6, augustus_masked-scaffold01113-abinit-gene-0.16, augustus_masked-scaffold01120-abinit-gene-0.15, augustus_masked-scaffold01122-abinit-gene-0.12, augustus_masked-scaffold01250-abinit-gene-0.10, augustus_masked-scaffold01446-abinit-gene-0.3, augustus_masked-scaffold01577-abinit-gene-0.3, augustus_masked-scaffold01625-abinit-gene-0.6, augustus_masked-scaffold01813-abinit-gene-0.7,
augustus_masked-scaffold01821-abinit-gene-0.3, augustus_masked-scaffold01865-abinit-gene-0.2, augustus_masked-scaffold02196-abinit-gene-0.4, augustus_masked-scaffold02291-abinit-gene-0.0, augustus_masked-scaffold02571-abinit-gene-0.1, augustus_masked-scaffold02678-abinit-gene-0.2, augustus_masked-scaffold02701-abinit-gene-0.2, augustus_masked-scaffold03013-abinit-gene-0.3, augustus_masked-scaffold03089-abinit-gene-0.1, augustus_masked-scaffold03183-abinit-gene-0.2, augustus_masked-scaffold03334-abinit-gene-0.4, augustus_masked-scaffold03510-abinit-gene-0.6, augustus_masked-scaffold03533-abinit-gene-0.3, augustus_masked-scaffold03713-abinit-gene-0.3, augustus_masked-scaffold04238-abinit-gene-0.4, augustus_masked-scaffold04874-abinit-gene-0.1, augustus_masked-scaffold04904-abinit-gene-0.0, augustus_masked-scaffold05234-abinit-gene-0.0, augustus_masked-scaffold05422-abinit-gene-0.1, augustus_masked-scaffold05770-abinit-gene-0.0, augustus_masked-scaffold05781-abinit-gene-0.0, augustus_masked-scaffold05914-abinit-gene-0.1, augustus_masked-scaffold05989-abinit-gene-0.0, augustus_masked-scaffold06051-abinit-gene-0.0, augustus_masked-scaffold06094-abinit-gene-0.0,
augustus_masked-scaffold06478-abinit-gene-0.1, augustus_masked-scaffold06637-abinit-gene-0.3, augustus_masked-scaffold06677-abinit-gene-0.7, augustus_masked-scaffold06687-abinit-gene-0.1, augustus_masked-scaffold06843-abinit-gene-0.0, augustus_masked-scaffold07174-abinit-gene-0.3, augustus_masked-scaffold08026-abinit-gene-0.3, augustus_masked-scaffold08156-abinit-gene-0.4, augustus_masked-scaffold08348-abinit-gene-0.3, augustus_masked-scaffold08584-abinit-gene-0.0, augustus_masked-scaffold08691-abinit-gene-0.0, augustus_masked-scaffold08758-abinit-gene-0.2, augustus_masked-scaffold08962-abinit-gene-0.1, augustus_masked-scaffold08998-abinit-gene-0.0, augustus_masked-scaffold09132-abinit-gene-0.3, augustus_masked-scaffold09370-abinit-gene-0.3, augustus_masked-scaffold09865-abinit-gene-0.1, augustus_masked-scaffold09996-abinit-gene-0.2, augustus_masked-scaffold10156-abinit-gene-0.1, augustus_masked-scaffold10282-abinit-gene-0.0, augustus_masked-scaffold11138-abinit-gene-0.4, augustus_masked-scaffold11272-abinit-gene-0.1, augustus_masked-scaffold11320-abinit-gene-0.4, augustus_masked-scaffold11724-abinit-gene-0.1, augustus_masked-scaffold13252-abinit-gene-0.2,
augustus_masked-scaffold13454-abinit-gene-0.1, augustus_masked-scaffold13493-abinit-gene-0.2, augustus_masked-scaffold13598-abinit-gene-0.0, augustus_masked-scaffold15076-abinit-gene-0.0, augustus_masked-scaffold15171-abinit-gene-0.1, augustus_masked-scaffold15527-abinit-gene-0.1, augustus_masked-scaffold15828-abinit-gene-0.1, augustus_masked-scaffold16245-abinit-gene-0.0, augustus_masked-scaffold17377-abinit-gene-0.0, augustus_masked-scaffold17594-abinit-gene-0.0, augustus_masked-scaffold18249-abinit-gene-0.1, augustus_masked-scaffold18625-abinit-gene-0.0, augustus_masked-scaffold18873-abinit-gene-0.1, augustus_masked-scaffold19234-abinit-gene-0.1, augustus_masked-scaffold19696-abinit-gene-0.0, augustus_masked-scaffold20702-abinit-gene-0.0, augustus_masked-scaffold20878-abinit-gene-0.0, augustus_masked-scaffold20912-abinit-gene-0.1, augustus_masked-scaffold30916-abinit-gene-0.0, augustus_masked-scaffold39237-abinit-gene-0.0, g10198, g10348, g10366, g1041, g10413,
g10487, g10527, g10529, g10561, g10619, g10664, g10686, g1075, g10768, g10835, g10909, g11093, g11300, g11352, g11557, g11597, g11637, g11686, g11888, g11909, g1195, g1201, g12049, g12051, g12186,
g12287, g12371, g12395, g12502, g1251, g12513, g12533, g12627, g12630, g12746, g12879, g12960, g12979, g13006, g13035, g13063, g13076, g13114, g13170, g13188, g13382, g13422, g13441, g13475, g13699,
g1379, g13807, g13810, g13820, g13917, g13937, g14125, g14126, g14218, g14278, g14365, g14591, g1465, g14656, g14667, g14682, g14694, g14758, g15048, g15083, g15143, g15353, g1545, g15516, g15597,
g15616, g15729, g1576, g15765, g15949, g16014, g16016, g16017, g16020, g16041, g16177, g16178, g16202, g1622, g16360, g16515, g16698, g16711, g16772, g16814, g16873, g16969, g16982, g17063, g17215,
g17309, g17312, g17566, g1762, g1767, g17676, g17697, g17842, g17927, g17947, g17953, g17976, g18036, g18060, g18085, g18103, g18347, g18536, g18561, g18627, g18709, g18715, g18755, g18805, g18901,
g1899, g19253, g19255, g19506, g19564, g19575, g1961, g1974, g1997, g19997, g20013, g20027, g2004, g20112, g20177, g20229, g20253, g20351, g20373, g20448, g20450, g2047, g2048, g20483, g20583,
g20598, g20666, g2067, g20700, g20822, g20929, g20958, g21009, g21072, g21127, g21182, g21189, g21245, g2153, g21532, g21580, g21790, g21827, g21876, g21977, g21978, g22064, g22069, g22234, g22385,
g22436, g22444, g2251, g22651, g22710, g22853, g22902, g22967, g2297, g23040, g2314, g23143, g23212, g23253, g23311, g23324, g23358, g23396, g23845, g23863, g23898, g23973, g24137, g24417, g24469,
g24586, g24621, g24627, g24685, g24717, g24791, g24808, g24820, g24876, g24939, g24963, g25018, g25056, g25186, g25266, g25373, g25437, g25474, g25524, g25614, g25640, g25686, g25728, g25759, g25782,
g25897, g26149, g26171, g26210, g26237, g26249, g2633, g26341, g26371, g26420, g26503, g26516, g26560, g26671, g26788, g26856, g26859, g26865, g26878, g26882, g26883, g26896, g26946, g26977, g27018,
g27144, g27326, g27427, g27515, g27537, g27603, g27612, g27717, g27722, g2773, g2774, g2781, g27865, g27896, g28114, g28178, g28191, g28206, g2821, g28240, g28241, g28274, g28304, g28330, g28348,
g28395, g28425, g28427, g28513, g28670, g28736, g28981, g29050, g29093, g29203, g2921, g29329, g29366, g29383, g29441, g29532, g29566, g29694, g29705, g29706, g29882, g2997, g30002, g30064, g30084,
g3009, g30119, g30282, g30326, g30329, g30538, g30594, g30632, g30740, g30854, g30885, g30943, g3098, g3099, g31048, g31135, g3115, g31202, g31295, g31338, g31349, g31356, g31417, g31431, g31646,
g31657, g31883, g31884, g32027, g32055, g32077, g32083, g32096, g32148, g3217, g32189, g32208, g32574, g3258, g32917, g32988, g33024, g33026, g33305, g33615, g33682, g33777, g33783, g33943, g33949,
g33971, g34023, g34076, g34133, g34184, g34287, g34334, g34636, g34683, g34692, g34765, g34824, g34848, g34849, g34864, g34886, g35053, g3513, g35380, g35392, g35432, g35434, g35457, g35481, g35629,
g35632, g35738, g35906, g36091, g36149, g3615, g36174, g36204, g36305, g36327, g36395, g36432, g36545, g36596, g36606, g36700, g36816, g36845, g36933, g36969, g37016, g37139, g37371, g37474, g37596,
g37599, g37600, g37714, g37716, g3795, g38137, g38213, g38293, g3830, g38407, g38421, g38429, g38596, g38680, g38744, g38829, g38871, g38872, g38876, g38891, g38934, g38945, g39020, g39079, g39280,
g39715, g39754, g39963, g40104, g40284, g40295, g4034, g4050, g4053, g4056, g40681, g40709, g40846, g40920, g40928, g41052, g4117, g41233, g41271, g41282, g41299, g41359, g4137, g41488, g41514,
g41609, g41745, g41749, g41826, g41827, g41835, g41849, g41850, g41955, g42000, g42045, g42178, g42186, g42255, g42420, g42480, g42619, g42644, g42907, g43201, g43453, g4348, g43486, g43516, g43517,
g43570, g43658, g43665, g43713, g43827, g43849, g44020, g44034, g44100, g44116, g44123, g44201, g44278, g4430, g44323, g44418, g44438, g44469, g44486, g44580, g44674, g44717, g44878, g44897, g44914,
g44999, g45043, g45098, g45312, g45317, g45519, g45567, g45791, g45830, g45914, g45948, g46105, g46296, g46381, g46386, g46429, g46430, g46463, g46484, g46549, g46706, g46999, g47069, g47114, g47122,
g47123, g47260, g47416, g47463, g47465, g47466, g47492, g47572, g4773, g47746, g479, g47972, g48012, g48015, g48249, g48280, g48283, g48334, g48646, g48648, g48649, g48727, g4877, g49213, g49306,
g49344, g49471, g4977, g49852, g499, g49931, g50122, g50182, g50186, g50194, g50280, g50478, g50507, g50759, g50849, g50860, g50897, g50923, g51088, g51164, g51201, g51230, g51234, g51244, g51273,
g51475, g5155, g51717, g51756, g51757, g51784, g51800, g51808, g51866, g51921, g51983, g52004, g52013, g52029, g52207, g52409, g52478, g52665, g52689, g52698, g52872, g53016, g53066, g53108, g53124,
g53207, g53208, g53358, g53368, g53412, g53486, g53538, g53640, g53643, g53761, g53790, g5394, g53954, g53968, g53981, g54022, g54035, g54161, g54166, g54241, g54263, g5442, g54458, g54546, g54549,
g54590, g54662, g54674, g54802, g54863, g55142, g55254, g55256, g55316, g55375, g55444, g5546, g55623, g55637, g55663, g55729, g55772, g5578, g55962, g56011, g56018, g56047, g56050, g56144, g56172,
g5628, g56381, g5645, g56458, g56490, g56512, g56558, g56687, g56777, g56816, g56877, g56889, g56949, g56959, g57002, g57006, g57007, g57025, g57045, g57212, g57400, g57421, g57488, g57631, g57854,
g5796, g58081, g58083, g58393, g58466, g58624, g58671, g58717, g58727, g58817, g58843, g58932, g59108, g59127, g59143, g59159, g59173, g59335, g59389, g59390, g59439, g59457, g5946, g5947, g59495,
g59861, g5998, g60154, g60178, g60254, g60381, g60477, g6064, g60645, g60712, g6094, g60965, g61035, g61058, g61236, g61271, g61626, g61642, g61701, g61748, g61825, g61886, g61965, g62231, g62250,
g62477, g62552, g62605, g62670, g62679, g62728, g62745, g6281, g62830, g62895, g62920, g63016, g63062, g6323, g6324, g63289, g63376, g63441, g63509, g63688, g63957, g63980, g64015, g64045, g64243,
g64297, g64358, g64379, g64414, g64479, g64484, g646, g64601, g64635, g64669, g64718, g64951, g64952, g6498, g65006, g65044, g65311, g65354, g65398, g65412, g65517, g65524, g65619, g65814, g65882,
g65910, g66017, g66122, g66125, g66151, g66218, g66510, g66546, g66708, g66763, g66765, g668, g66806, g66929, g6693, g67055, g67152, g67198, g67220, g67346, g67389, g67415, g67486, g67508, g67509,
g6755, g67570, g67585, g67648, g67832, g67885, g68005, g68078, g68134, g68237, g68299, g68437, g68468, g68507, g6852, g68590, g68602, g68644, g68744, g68868, g68898, g68900, g69262, g69344, g69427,
g69428, g69462, g69491, g69509, g69998, g70316, g70526, g7053, g70649, g70870, g70988, g71121, g71166, g71197, g71235, g71476, g71484, g71599, g71747, g7193, g71936, g72009, g72153, g72167, g7218,
g7233, g7248, g7250, g72920, g72927, g72929, g73201, g73328, g73623, g7388, g73973, g73974, g7415, g74465, g7453, g74608, g74680, g74772, g74932, g7518, g75192, g75269, g75460, g7574, g75802,
g75954, g76100, g76172, g76204, g76360, g76383, g76691, g7717, g7718, g77200, g77208, g77616, g77723, g77810, g7788, g78097, g7852, g78605, g7908, g79088, g79146, g79261, g79529, g79530, g80054,
g8010, g8279, g8311, g8469, g8500, g8521, g8580, g8637, g8721, g8770, g8775, g8779, g8895, g8940, g9083, g9215, g9462, g9481, g9734, g9735, g9747, g9771, g9813, g9895, g9936,
g9948, maker-scaffold00015-snap-gene-0.36, maker-scaffold00054-augustus-gene-1.41, maker-scaffold00054-augustus-gene-1.43, maker-scaffold00072-snap-gene-0.25, maker-scaffold00083-augustus-gene-0.28, maker-scaffold00118-augustus-gene-0.24, maker-scaffold00138-augustus-gene-0.39, maker-scaffold00138-augustus-gene-1.39, maker-scaffold00145-snap-gene-0.32, maker-scaffold00149-snap-gene-0.43, maker-scaffold00165-augustus-gene-0.25, maker-scaffold00202-snap-gene-0.32, maker-scaffold00305-augustus-gene-0.32, maker-scaffold00306-augustus-gene-0.18, maker-scaffold00307-snap-gene-0.47, maker-scaffold00310-snap-gene-0.47, maker-scaffold00321-augustus-gene-0.32, maker-scaffold00326-augustus-gene-0.35, maker-scaffold00331-snap-gene-1.16, maker-scaffold00356-snap-gene-0.35, maker-scaffold00426-snap-gene-0.42, maker-scaffold00524-augustus-gene-0.41, maker-scaffold00525-augustus-gene-0.34, maker-scaffold00545-snap-gene-1.19,
maker-scaffold00555-augustus-gene-0.35, maker-scaffold00609-augustus-gene-0.33, maker-scaffold00649-snap-gene-0.48, maker-scaffold00677-snap-gene-0.39, maker-scaffold00692-snap-gene-0.37, maker-scaffold00704-snap-gene-0.40, maker-scaffold00712-snap-gene-0.46, maker-scaffold00802-snap-gene-0.47, maker-scaffold00807-snap-gene-0.30, maker-scaffold00812-snap-gene-0.32, maker-scaffold00829-snap-gene-0.38, maker-scaffold00847-augustus-gene-0.37, maker-scaffold00857-augustus-gene-0.42, maker-scaffold00860-augustus-gene-0.36, maker-scaffold00877-snap-gene-0.37, maker-scaffold00877-snap-gene-0.39, maker-scaffold00887-snap-gene-0.41, maker-scaffold00904-snap-gene-0.39, maker-scaffold00918-augustus-gene-0.38, maker-scaffold00945-snap-gene-0.39, maker-scaffold00950-augustus-gene-0.28, maker-scaffold01069-snap-gene-0.38, maker-scaffold01072-snap-gene-0.35, maker-scaffold01078-snap-gene-0.25, maker-scaffold01110-snap-gene-0.33,
maker-scaffold01111-snap-gene-0.43, maker-scaffold01154-snap-gene-0.43, maker-scaffold01225-augustus-gene-0.36, maker-scaffold01228-augustus-gene-0.65, maker-scaffold01313-augustus-gene-0.43, maker-scaffold01335-augustus-gene-0.51, maker-scaffold01341-snap-gene-0.49, maker-scaffold01351-snap-gene-0.33, maker-scaffold01398-snap-gene-0.39, maker-scaffold01430-augustus-gene-0.39, maker-scaffold01436-augustus-gene-0.25, maker-scaffold01473-snap-gene-0.32, maker-scaffold01475-snap-gene-0.38, maker-scaffold01476-snap-gene-0.34, maker-scaffold01478-snap-gene-0.37, maker-scaffold01548-augustus-gene-0.47, maker-scaffold01549-augustus-gene-0.32, maker-scaffold01566-augustus-gene-0.24, maker-scaffold01576-augustus-gene-0.31, maker-scaffold01578-augustus-gene-0.23, maker-scaffold01674-augustus-gene-0.30, maker-scaffold01732-augustus-gene-0.24, maker-scaffold01753-snap-gene-0.33, maker-scaffold01782-augustus-gene-0.24, maker-scaffold01816-snap-gene-0.21,
maker-scaffold01858-snap-gene-0.33, maker-scaffold01875-snap-gene-0.32, maker-scaffold01944-snap-gene-0.22, maker-scaffold02043-snap-gene-0.32, maker-scaffold02092-augustus-gene-0.32, maker-scaffold02102-snap-gene-0.25, maker-scaffold02134-snap-gene-0.23, maker-scaffold02272-snap-gene-0.45, maker-scaffold02281-snap-gene-0.22, maker-scaffold02397-snap-gene-0.31, maker-scaffold02418-snap-gene-0.26, maker-scaffold02471-snap-gene-0.28, maker-scaffold02510-snap-gene-0.24, maker-scaffold02525-snap-gene-0.19, maker-scaffold02543-snap-gene-0.35, maker-scaffold02551-augustus-gene-0.30, maker-scaffold02559-augustus-gene-0.25, maker-scaffold02730-augustus-gene-0.31, maker-scaffold02766-snap-gene-0.26, maker-scaffold02771-snap-gene-0.19, maker-scaffold02924-augustus-gene-0.16, maker-scaffold02968-snap-gene-0.24, maker-scaffold02991-augustus-gene-0.28, maker-scaffold03028-augustus-gene-0.23, maker-scaffold03231-augustus-gene-0.20,
maker-scaffold03296-snap-gene-0.19, maker-scaffold03319-augustus-gene-0.18, maker-scaffold03426-snap-gene-0.31, maker-scaffold03580-snap-gene-0.26, maker-scaffold03602-snap-gene-0.20, maker-scaffold03708-snap-gene-0.18, maker-scaffold03747-snap-gene-0.27, maker-scaffold03754-snap-gene-0.22, maker-scaffold03782-snap-gene-0.25, maker-scaffold03803-augustus-gene-0.16, maker-scaffold03807-snap-gene-0.15, maker-scaffold03897-snap-gene-0.19, maker-scaffold03974-snap-gene-0.24, maker-scaffold04049-augustus-gene-0.18, maker-scaffold04103-augustus-gene-0.16, maker-scaffold04135-augustus-gene-0.9, maker-scaffold04196-augustus-gene-0.12, maker-scaffold04242-snap-gene-0.14, maker-scaffold04540-augustus-gene-0.9, maker-scaffold04663-augustus-gene-0.13, maker-scaffold04694-snap-gene-0.23, maker-scaffold04752-snap-gene-0.13, maker-scaffold04764-augustus-gene-0.14, maker-scaffold04868-augustus-gene-0.15, maker-scaffold04872-snap-gene-0.13,
maker-scaffold04883-snap-gene-0.20, maker-scaffold04902-snap-gene-0.18, maker-scaffold04933-augustus-gene-0.20, maker-scaffold05017-augustus-gene-0.14, maker-scaffold05104-snap-gene-0.28, maker-scaffold05106-augustus-gene-0.10, maker-scaffold05115-augustus-gene-0.23, maker-scaffold05163-augustus-gene-0.15, maker-scaffold05203-augustus-gene-0.12, maker-scaffold05254-augustus-gene-0.14, maker-scaffold05314-augustus-gene-0.18, maker-scaffold05545-augustus-gene-0.13, maker-scaffold05712-augustus-gene-0.10, maker-scaffold05805-snap-gene-0.15, maker-scaffold05834-augustus-gene-0.19, maker-scaffold05857-snap-gene-0.14, maker-scaffold05982-snap-gene-0.22, maker-scaffold05988-snap-gene-0.12, maker-scaffold05995-augustus-gene-0.14, maker-scaffold06037-augustus-gene-0.13, maker-scaffold06503-snap-gene-0.17, maker-scaffold06507-snap-gene-0.10, maker-scaffold06559-snap-gene-0.9, maker-scaffold06659-augustus-gene-0.10, maker-scaffold06676-augustus-gene-0.9,
maker-scaffold06699-snap-gene-0.10, maker-scaffold06765-snap-gene-0.16, maker-scaffold06798-augustus-gene-0.3, maker-scaffold06858-augustus-gene-0.6, maker-scaffold06914-snap-gene-0.15, maker-scaffold06925-snap-gene-0.10, maker-scaffold06932-augustus-gene-0.7, maker-scaffold07031-augustus-gene-0.14, maker-scaffold07032-augustus-gene-0.17, maker-scaffold07040-augustus-gene-0.13, maker-scaffold07091-augustus-gene-0.7, maker-scaffold07340-augustus-gene-0.5, maker-scaffold07378-snap-gene-0.6, maker-scaffold07411-augustus-gene-0.8, maker-scaffold07430-augustus-gene-0.10, maker-scaffold07446-snap-gene-0.11, maker-scaffold07624-snap-gene-0.8, maker-scaffold07778-snap-gene-0.19, maker-scaffold07881-augustus-gene-0.11, maker-scaffold08019-snap-gene-0.23, maker-scaffold08073-snap-gene-0.17, maker-scaffold08362-augustus-gene-0.10, maker-scaffold08457-snap-gene-0.10, maker-scaffold08574-snap-gene-0.12, maker-scaffold08646-snap-gene-0.6,
maker-scaffold08715-snap-gene-0.5, maker-scaffold08849-snap-gene-0.13, maker-scaffold08956-snap-gene-0.18, maker-scaffold09040-snap-gene-0.7, maker-scaffold09074-snap-gene-0.17, maker-scaffold09096-snap-gene-0.15, maker-scaffold09135-augustus-gene-0.7, maker-scaffold09260-snap-gene-0.5, maker-scaffold09272-augustus-gene-0.13, maker-scaffold09503-snap-gene-0.10, maker-scaffold09526-snap-gene-0.9, maker-scaffold09555-snap-gene-0.16, maker-scaffold09613-snap-gene-0.7, maker-scaffold09719-snap-gene-0.6, maker-scaffold09781-augustus-gene-0.13, maker-scaffold10086-snap-gene-0.8, maker-scaffold10231-snap-gene-0.9, maker-scaffold10417-snap-gene-0.8, maker-scaffold10580-augustus-gene-0.11, maker-scaffold10702-snap-gene-0.5, maker-scaffold10852-snap-gene-0.13, maker-scaffold11073-augustus-gene-0.7, maker-scaffold11116-augustus-gene-0.5, maker-scaffold11152-snap-gene-0.13, maker-scaffold11497-augustus-gene-0.7,
maker-scaffold11534-augustus-gene-0.2, maker-scaffold11659-augustus-gene-0.6, maker-scaffold11753-augustus-gene-0.10, maker-scaffold11970-snap-gene-0.9, maker-scaffold12020-snap-gene-0.9, maker-scaffold12023-snap-gene-0.12, maker-scaffold12634-snap-gene-0.6, maker-scaffold12659-augustus-gene-0.9, maker-scaffold12857-snap-gene-0.2, maker-scaffold12871-snap-gene-0.6, maker-scaffold13007-snap-gene-0.8, maker-scaffold13553-snap-gene-0.9, maker-scaffold13558-snap-gene-0.5, maker-scaffold13730-augustus-gene-0.3, maker-scaffold13828-augustus-gene-0.5, maker-scaffold14516-snap-gene-0.5, maker-scaffold14626-snap-gene-0.8, maker-scaffold15186-snap-gene-0.7, maker-scaffold15411-snap-gene-0.4, maker-scaffold16013-augustus-gene-0.1, maker-scaffold16199-augustus-gene-0.6, maker-scaffold16273-snap-gene-0.8, maker-scaffold16593-snap-gene-0.6, maker-scaffold16930-snap-gene-0.3, maker-scaffold17127-augustus-gene-0.2,
maker-scaffold17596-augustus-gene-0.2, maker-scaffold17933-snap-gene-0.4, maker-scaffold18039-snap-gene-0.4, maker-scaffold18149-augustus-gene-0.8, maker-scaffold18176-snap-gene-0.3, maker-scaffold18710-snap-gene-0.7, maker-scaffold18718-augustus-gene-0.2, maker-scaffold18775-snap-gene-0.3, maker-scaffold18811-snap-gene-0.6, maker-scaffold19319-augustus-gene-0.2, maker-scaffold19597-snap-gene-0.4, maker-scaffold19743-snap-gene-0.5, maker-scaffold19964-augustus-gene-0.4, maker-scaffold21276-snap-gene-0.5, maker-scaffold23310-snap-gene-0.6, maker-scaffold23546-snap-gene-0.4, maker-scaffold23930-augustus-gene-0.3, maker-scaffold24099-snap-gene-0.4, maker-scaffold25720-augustus-gene-0.4, maker-scaffold28433-snap-gene-0.1, maker-scaffold28513-snap-gene-0.3, maker-scaffold30606-augustus-gene-0.2, maker-scaffold32583-augustus-gene-0.2, maker-scaffold33868-snap-gene-0.3, maker-scaffold34174-augustus-gene-0.3,
maker-scaffold35245-snap-gene-0.2, maker-scaffold38026-snap-gene-0.2, maker-scaffold38839-augustus-gene-0.2, maker-scaffold39560-snap-gene-0.1, snap_masked-scaffold00221-abinit-gene-0.21, snap_masked-scaffold00451-abinit-gene-0.19, snap_masked-scaffold00602-abinit-gene-0.30, snap_masked-scaffold00623-abinit-gene-0.26, snap_masked-scaffold01050-abinit-gene-0.19, snap_masked-scaffold01154-abinit-gene-0.28, snap_masked-scaffold01180-abinit-gene-0.22, snap_masked-scaffold01262-abinit-gene-0.27, snap_masked-scaffold01270-abinit-gene-0.12, snap_masked-scaffold01478-abinit-gene-0.23, snap_masked-scaffold02187-abinit-gene-0.17, snap_masked-scaffold02427-abinit-gene-0.19, snap_masked-scaffold02438-abinit-gene-0.21, snap_masked-scaffold02644-abinit-gene-0.19, snap_masked-scaffold02670-abinit-gene-0.14, snap_masked-scaffold02798-abinit-gene-0.20, snap_masked-scaffold03450-abinit-gene-0.17, snap_masked-scaffold03681-abinit-gene-0.11, snap_masked-scaffold03886-abinit-gene-0.19, snap_masked-scaffold03957-abinit-gene-0.22, snap_masked-scaffold04017-abinit-gene-0.14,
snap_masked-scaffold04084-abinit-gene-0.15, snap_masked-scaffold04160-abinit-gene-0.9, snap_masked-scaffold05147-abinit-gene-0.8, snap_masked-scaffold05266-abinit-gene-0.18, snap_masked-scaffold05985-abinit-gene-0.12, snap_masked-scaffold06407-abinit-gene-0.11, snap_masked-scaffold06428-abinit-gene-0.18, snap_masked-scaffold06487-abinit-gene-0.8, snap_masked-scaffold06776-abinit-gene-0.7, snap_masked-scaffold07272-abinit-gene-0.9, snap_masked-scaffold08132-abinit-gene-0.9, snap_masked-scaffold09074-abinit-gene-0.6, snap_masked-scaffold10074-abinit-gene-0.5, snap_masked-scaffold11090-abinit-gene-0.4, snap_masked-scaffold11192-abinit-gene-0.3, snap_masked-scaffold12085-abinit-gene-0.4, snap_masked-scaffold13106-abinit-gene-0.3, snap_masked-scaffold14785-abinit-gene-0.5, snap_masked-scaffold19599-abinit-gene-0.1, snap_masked-scaffold21147-abinit-gene-0.1, snap_masked-scaffold21653-abinit-gene-0.1, snap_masked-scaffold22425-abinit-gene-0.3, snap_masked-scaffold25078-abinit-gene-0.1, snap_masked-scaffold28654-abinit-gene-0.0, snap_masked-scaffold29753-abinit-gene-0.1,
snap_masked-scaffold34456-abinit-gene-0.1
